# Cell cycle organisation > DNA replication > maturation > ribonuclease H2 complex > subunit C

Organism: Amborella trichopoda
Source: MapMan bin assignment (PLAZA 5.0)

Genes assigned to this bin (1):
- ATR0763G132

Identifier: 13.2.4.1.3
Parent bin: Cell cycle organisation > DNA replication > maturation > ribonuclease H2 complex
